L-isoleucine biosynthesis in Neisseria animaloris

Class: Amino-acid biosynthesis. Proteins placed by automatic annotation (unreviewed entries).

Sub-pathway: 2-oxobutanoate from L-threonine
Step 1 of 1: threonine ammonia-lyase (EC 4.3.1.19). Genes: ilvA (NCTC12227_01395, A0A448UCM1)
  L-threonine = 2-oxobutanoate + NH4(+) [RHEA:22108]

Sub-pathway: L-isoleucine from 2-oxobutanoate
Step 1 of 4: acetolactate synthase (EC 2.2.1.6). Genes: ilvH (NCTC12227_01525, A0A1X3CHT4), ilvI (NCTC12227_01524, A0A3S5BQF0)
  2 pyruvate + H(+) = (2S)-2-acetolactate + CO2 [RHEA:25249]
Step 2 of 4: ketol-acid reductoisomerase (NADP(+)) (EC 1.1.1.86); ketol-acid reductoisomerase [NAD(P)(+)] (EC 1.1.1.383). Genes: ilvC (NCTC12227_01527, A0A3S4YI77)
  (2R)-2,3-dihydroxy-3-methylbutanoate + NADP(+) = (2S)-2-acetolactate + NADPH + H(+) [RHEA:22068]
  (2R,3R)-2,3-dihydroxy-3-methylpentanoate + NADP(+) = (S)-2-ethyl-2-hydroxy-3-oxobutanoate + NADPH + H(+) [RHEA:13493]
Step 3 of 4: dihydroxy-acid dehydratase (EC 4.2.1.9). Genes: ilvD_2 (NCTC12227_00982, A0A3S5BQ26)
  (2R,3R)-2,3-dihydroxy-3-methylpentanoate = (S)-3-methyl-2-oxopentanoate + H2O [RHEA:27694]
  (2R)-2,3-dihydroxy-3-methylbutanoate = 3-methyl-2-oxobutanoate + H2O [RHEA:24809]
Step 4 of 4: branched-chain-amino-acid transaminase (EC 2.6.1.42). Genes: ilvE (NCTC12227_01300, A0A1X3CK64)
  L-leucine + 2-oxoglutarate = 4-methyl-2-oxopentanoate + L-glutamate [RHEA:18321]
  L-valine + 2-oxoglutarate = 3-methyl-2-oxobutanoate + L-glutamate [RHEA:24813]
  L-isoleucine + 2-oxoglutarate = (S)-3-methyl-2-oxopentanoate + L-glutamate [RHEA:24801]
